Reactions with no subsystem in Amphibacillus jilinensis Y1
Subsystem of EMBL GEMs Amphibacillus jilinensis Y1, a genome-scale metabolic model of Amphibacillus jilinensis Y1. It holds 14 reactions and 8 genes.

- NAD+ + 1-Propanol ⇌ H+ + NADH + Propanal in the cytosol. Alcohol dehydrogenase (propanol) (EC 1.1.1.202), encoded by WP_026065092.1.
- Arsenate + Reduced thioredoxin → Arsenite + H2O + Oxidized thioredoxin in the cytosol. Arsenate reductase (thioredoxin) (EC 1.20.4.4), no gene assigned.
- L-Homocysteine + L-Serine → H2O + L Cystathionine in the cytosol. Cystathionine b synthase, encoded by WP_017471182.1.
- H2O + L Cystathionine → 2-Oxobutanoate + L-Cysteine + Ammonium in the cytosol. Cystathionine g lyase, encoded by WP_017471181.1.
- 2 Reduced glutathione + S-Sulfo-L-cysteine ⇌ L-Cysteine + Oxidized glutathione + H+ + Sulfite in the cytosol. SCYSSL, no gene assigned.
- L-Cysteine + O-Succinyl-L-homoserine → H+ + Succinate + L Cystathionine in the cytosol. O succinylhomoserine lyase  L cysteine, encoded by WP_017470823.1.
- 0.000215957 10-Formyltetrahydrofolate + 0.497466 L-Alanine + 0.000215957 S-Adenosyl-L-methionine + 0.286451 L-Arginine + 0.233442 L-Asparagine + 0.233442 L-Aspartate + 52.4155 ATP + 0.00504062 Calcium + 0.00504062 Chloride + 0.000557809 CoA + 9.68419e-05 Co2+ + 0.129292 CTP + 0.000686609 Cu2+ + 0.0886878 L-Cysteine + 0.0253397 DATP + 0.0261638 DCTP + 0.0261638 DGTP + 0.0253397 DTTP + 0.000215957 FAD + 0.00650293 Fe2+ + 0.00756142 Fe3+ + 0.254849 L-Glutamine + 0.254849 L-Glutamate + 0.59329 Glycine + 0.208303 GTP + 47.0666 H2O + 0.0917461 L-Histidine + 0.281354 L-Isoleucine + 0.189029 Potassium + 0.436303 L-Leucine + 0.332324 L-Lysine + 0.148832 L-Methionine + 0.00840103 Magnesium + 0.000215957 5,10-Methylenetetrahydrofolate + 0.000669178 Mn2+ + 9.68419e-05 Menaquinol 8 + 0.00177318 NAD+ + 0.000432883 NADP+ + 0.179414 L-Phenylalanine + 0.214074 L-Proline + 0.000215957 Pyridoxal 5'-phosphate + 0.000215957 Riboflavin + 0.208977 L-Serine + 0.004201 Sulfate + 0.000215957 5,6,7,8-Tetrahydrofolate + 0.000215957 Thiamine diphosphate + 0.245675 L-Threonine + 0.0550478 L-Tryptophan + 0.133541 L-Tyrosine + 0.0968419 Undecaprenyl-diphospho-N-acetylmuramoyl-(N-acetylglucosamine)-L-ala-D-glu-meso-2,6-diaminopimeloyl-D-ala-D-ala + 0.139553 UTP + 0.409798 L-Valine + 0.000330231 Zinc → 52.2462 ADP + 52.2462 H+ + 52.242 Phosphate + 0.749462 Diphosphate in the cytosol. Biomass reaction, no gene assigned.
- Reduced FMN + NADP+ → FMN + H+ + NADPH in the cytosol. NAD(P)H-flavin oxidoreductase (EC 1.5.1.39), encoded by WP_017473755.1.
- Oxidized glutathione + 2 H2O ⇌ 2 Reduced glutathione + Hydrogen peroxide in the extracellular space. Glutathione peroxidase, encoded by WP_017473483.1.
- Acetoacetyl-CoA + Acetyl-CoA + H2O → CoA + H+ + Hydroxymethylglutaryl CoA in the cytosol. Hydroxymethylglutaryl CoA synthase (ir) (EC 2.3.3.10), no gene assigned.
- 2 H+ + 2 NADPH + Hydroxymethylglutaryl CoA → CoA + 2 NADP+ + R Mevalonate in the cytosol. Hydroxymethylglutaryl CoA reductase (ir) (EC 1.1.1.34), no gene assigned.
- 5-Formamido-1-(5-phospho-D-ribosyl)imidazole-4-carboxamide → H2O + IMP in the cytosol. IMP cyclohydrolase (EC 3.5.4.10), encoded by WP_017472827.1.
- Nicotinate D-ribonucleotide + Diphosphate ⇌ H+ + Nicotinate + 5-Phospho-alpha-D-ribose 1-diphosphate in the cytosol. Nicotinate phosphoribosyltransferase, no gene assigned.
- 3-Phospho-D-glycerate ⇌ D-Glycerate 2-phosphate in the cytosol. Phosphoglycerate mutase (EC 5.4.2.12), encoded by WP_017470680.1.